Gluconeogenesis in Pseudochelatococcus contaminans

Class: Carbohydrate biosynthesis. Proteins placed by automatic annotation (unreviewed entries).

Member: triose-phosphate isomerase (EC 5.3.1.1). Genes: tpiA (FHS81_000454, A0A7W6EEX9)
  D-glyceraldehyde 3-phosphate = dihydroxyacetone phosphate [RHEA:18585]
Member: pyruvate carboxylase (EC 6.4.1.1). Genes: FHS81_000186 (A0A7W6EF50)
  hydrogencarbonate + pyruvate + ATP = oxaloacetate + ADP + phosphate + H(+) [RHEA:20844]
